Organism: Eucalyptus grandis
Source: MapMan bin assignment (PLAZA 5.0)

Genes assigned to this bin (2):
- LOC104433862 (nuclear cap-binding protein subunit 1)
- Eucgr.B03714

MapMan bin: RNA processing > RNA 5'-end capping > CBP80-CBP20 mRNA Cap-Binding complex (CBC) > component CBP80
Identifier: 16.1.3.1
Parent bin: RNA processing > RNA 5'-end capping > CBP80-CBP20 mRNA Cap-Binding complex (CBC)
